Riboflavin biosynthesis in Tetrabaena socialis

Class: Cofactor biosynthesis. Proteins placed by automatic annotation (unreviewed entries).

Sub-pathway: riboflavin from 2-hydroxy-3-oxobutyl phosphate and 5-amino-6-(D-ribitylamino)uracil
Step 1 of 2: 6,7-dimethyl-8-ribityllumazine synthase (EC 2.5.1.78). Genes: TSOC_011148 (A0A2J7ZRE7)
  (2S)-2-hydroxy-3-oxobutyl phosphate + 5-amino-6-(D-ribitylamino)uracil = 6,7-dimethyl-8-(1-D-ribityl)lumazine + phosphate + 2 H2O + H(+) [RHEA:26152]

Not placed at a step:
Other members. Genes: TSOC_009252 (A0A2J7ZWB1), TSOC_008663 (A0A2J7ZXW4)
